# mRNA surveillance pathway - Xenopus laevis (African clawed frog)
KEGG pathway xla03015
Organism: Xenopus laevis (African clawed frog) (Eukaryotes > Animals > Amphibians > Anura)
Genes are placed on KEGG's reference pathway by orthology. The organism may not use every step.
Class: Genetic Information Processing > Translation

The mRNA surveillance pathway is a quality control mechanism that detects and degrades abnormal mRNAs. These pathways include nonsense-mediated mRNA decay (NMD), nonstop mRNA decay (NSD), and no-go decay (NGD). NMD is a mechanism that eliminates mRNAs containing premature translation-termination codons (PTCs). In vertebrates, PTCs trigger efficient NMD when located upstream of an exon junction complex (EJC). Upf3, together with Upf1 and Upf2, may signal the presence of the PTC to the 5'end of the transcript, resulting in decapping and rapid exonucleolytic digestion of the mRNA. In the NSD pathway, which targets mRNAs lacking termination codons, the ribosome is believed to translate through the 3' untranslated region and stall at the end of the poly(A) tail. NSD involves an eRF3-like protein, Ski7p, which is hypothesized to bind the empty A site of the ribosome and recruit the exosome to degrade the mRNA from the 3' end. NGD targets mRNAs with stalls in translation elongation for endonucleolytic cleavage in a process involving the Dom34 and Hbs1 proteins.

## Interactions and regulation (reference wiring, genes placed by orthology)
- Key: -> activation, -| inhibition, => induced expression, =| repressed expression, --- binding, -+- dissociation, ..> indirect effect, -/- lost interaction, ... state change.
- ncbp1.S/ncbp1.L --- ncbp2.L; upf1.L/upf1.S
- nudt21.L --- cpsf6.S group (cpsf6.S, cpsf7.L, cpsf6.L, cpsf7.S)
- clp1.L --- pcf11.S
- the complex of fip1l1.L/fip1l1.S/108698897 [FIP1L1] + cpsf3.S/cpsf3.L + cpsf2.L/cpsf2.S + cpsf1.S/cpsf1.L + cpsf4.L/cpsf4l.S/cpsf4.S --- the complex of wdr33.L/wdr33.S + wdr82.L/wdr82.S + ppp1ca.S group (ppp1ca.S, ppp1cb.S, ppp1ca.L, ppp1cc.S, ppp1cc.L, ppp1cb.L) + ssu72.L/ssu72.S
- nxf1.L/nxf1.S/108717690 [NXF] --- nxt2.L
- sympk.S --- the complex of cstf1.S/cstf1.L + cstf2.L + XB5939409.L/cstf3.S
- msi2.L group (msi2.L, dazap1.L, msi1.L, dazap1.S, msi2.S, msi1.S) --- pabpc1.S group (pabpc1.S, pabpc1l.S, pabpc1.L, pabpc1l.L, pabpc4.L, 495336 [PABPC])
- etf1.S --- the complex of upf1.L/upf1.S + upf2.L/upf2.S + upf3b.S group (upf3b.S, upf3b.L, upf3a.L, upf3a.S)
- the complex of upf1.L/upf1.S + upf2.L/upf2.S + upf3b.S group --- gspt1.S/gspt1.L
- gspt1.S/gspt1.L --- pabpc1.S group
- smg1.S/smg1.L --- ppp2cb.S group (ppp2cb.S, ppp2ca.S, ppp2cal.S, ppp2cb.L, ppp2r1a.L, ppp2r1b.S, ppp2r1a.S, ppp2r1b.L, ppp2r2d.L, ppp2r2c.L, ppp2r2c.S, ppp2r2a.L, ppp2r2b.S, ppp2r2d.S, ppp2r2b.L, ppp2r2a.S, ppp2r3a.L, ppp2r3b.L, ppp2r3a.S, ppp2r3c.L, ppp2r3b.S, ppp2r5a.S, ppp2r5c.S, ppp2r5b.S, ppp2r5e.L, ppp2r5b.L, ppp2r5c.L, ppp2r5e.S, 108705486 [PPP2R1], 121394317 [PPP2R3], 108713484 [PPP2R5]); smg7.S/smg7.L
- smg1.S/smg1.L -> upf1.L/upf1.S (phosphorylation, binding/association)
- smg7.S/smg7.L --- smg5.L/smg5.S; upf1.L/upf1.S
- smg5.L/smg5.S --- upf1.L/upf1.S
- ppp2cb.S group --- smg5.L/smg5.S; smg6.L
- smg6.L --- upf1.L/upf1.S
- hbs1l.L --- pelo.L

## Genes
- rnmt.L (398173): RNA (guanine-7-) methyltransferase L homeolog [K00565; EC 2.1.1.56]
- etf1.S (399462): eukaryotic translation termination factor 1 S homeolog [K03265]
- gspt1.S (399269): G1 to S phase transition 1 S homeolog [K03267]
- gspt1.L (446795): G1 to S phase transition 1 L homeolog [K03267]
- 108705486: serine/threonine-protein phosphatase 2A 65 kDa regulatory subunit A alpha isoform-like [K03456]
- ppp2r1a.L (379827): protein phosphatase 2 regulatory subunit A, alpha L homeolog [K03456]
- ppp2r1b.S (380100): protein phosphatase 2 regulatory subunit A, beta S homeolog [K03456]
- ppp2r1a.S (394339): protein phosphatase 2 regulatory subunit A, alpha S homeolog [K03456]
- ppp2r1b.L (398563): serine/threonine-protein phosphatase 2A 65 kDa regulatory subunit A beta isoform-like [K03456]
- ppp2r2d.L (108696111): serine/threonine-protein phosphatase 2A 55 kDa regulatory subunit B delta isoform [K04354]
- ppp2r2c.L (108698023): serine/threonine-protein phosphatase 2A 55 kDa regulatory subunit B gamma isoform isoform X1 [K04354]
- ppp2r2c.S (108706535): serine/threonine-protein phosphatase 2A 55 kDa regulatory subunit B gamma isoform isoform X1 [K04354]
- ppp2r2a.L (108711598): serine/threonine-protein phosphatase 2A 55 kDa regulatory subunit B alpha isoform [K04354]
- ppp2r2b.S (108713256): serine/threonine-protein phosphatase 2A 55 kDa regulatory subunit B beta isoform isoform X1 [K04354]
- ppp2r2d.S (379305): serine/threonine-protein phosphatase 2A 55 kDa regulatory subunit B delta isoform [K04354]
- ppp2r2b.L (394301): serine/threonine-protein phosphatase 2A 55 kDa regulatory subunit B beta isoform [K04354]
- ppp2r2a.S (399328): protein phosphatase 2 regulatory subunit B, alpha S homeolog [K04354]
- ppp2cb.S (108706827): serine/threonine-protein phosphatase 2A catalytic subunit beta isoform [K04382; EC 3.1.3.16]
- ppp2ca.S (108712618): serine/threonine-protein phosphatase 2A catalytic subunit alpha isoform [K04382; EC 3.1.3.16]
- ppp2cal.S (380045): protein phosphatase 2 catalytic subunit alpha-like S homeolog [K04382; EC 3.1.3.16]
- ppp2cb.L (399343): protein phosphatase 2, catalytic subunit, beta isozyme L homeolog [K04382; EC 3.1.3.16]
- sympk.S (379378): symplekin [K06100]
- ppp1ca.S (108704179): serine/threonine-protein phosphatase alpha-2 isoform [K06269; EC 3.1.3.16]
- ppp1cb.S (108717671): serine/threonine-protein phosphatase PP1-beta catalytic subunit [K06269; EC 3.1.3.16]
- ppp1ca.L (379914): protein phosphatase 1, catalytic subunit, alpha isozyme L homeolog [K06269; EC 3.1.3.16]
- ppp1cc.S (380598): serine/threonine-protein phosphatase PP1-gamma catalytic subunit B [K06269; EC 3.1.3.16]
- ppp1cc.L (397767): serine/threonine-protein phosphatase PP1-gamma catalytic subunit A [K06269; EC 3.1.3.16]
- ppp1cb.L (443852): serine/threonine-protein phosphatase PP1-beta catalytic subunit [K06269; EC 3.1.3.16]
- pelo.L (495353): pelota homolog L homeolog [K06965]
- smg1.S (108703118): SMG1 phosphatidylinositol 3-kinase-related kinase S homeolog [K08873; EC 2.7.11.1]
- smg1.L (779188): SMG1 phosphatidylinositol 3-kinase-related kinase L homeolog [K08873; EC 2.7.11.1]
- smg6.L (108707965): SMG6 nonsense mediated mRNA decay factor L homeolog [K11124; EC 3.1.-.-]
- smg5.L (100137701): SMG5 nonsense mediated mRNA decay factor L homeolog [K11125]
- smg5.S (108700391): protein SMG5-like [K11125]
- 121394317: serine/threonine-protein phosphatase 2A regulatory subunit B'' subunit alpha-like [K11583]
- ppp2r3a.L (398609): PP2A B'' subunit PR130 [K11583]
- ppp2r3b.L (398610): protein phosphatase 2 regulatory subunit B', beta L homeolog [K11583]
- ppp2r3a.S (398611): protein phosphatase 2 regulatory subunit B, alpha S homeolog [K11583]
- ppp2r3c.L (398847): protein phosphatase 2 regulatory subunit B', gamma L homeolog [K11583]
- ppp2r3b.S (734216): serine/threonine-protein phosphatase 2A regulatory subunit B'' subunit beta [K11583]
- ppp2r5a.S (100137719): protein phosphatase 2 regulatory subunit B', alpha [K11584]
- ppp2r5c.S (108699778): serine/threonine-protein phosphatase 2A 56 kDa regulatory subunit gamma isoform-like [K11584]
- 108713484: serine/threonine-protein phosphatase 2A 56 kDa regulatory subunit beta isoform-like [K11584]
- ppp2r5b.S (108715166): serine/threonine-protein phosphatase 2A 56 kDa regulatory subunit beta isoform [K11584]
- ppp2r5e.L (399166): protein phosphatase-2A B'epsilon subunit [K11584]
- ppp2r5b.L (446335): protein phosphatase 2, regulatory subunit B', beta [K11584]
- ppp2r5c.L (447462): protein phosphatase 2, regulatory subunit B', gamma [K11584]
- ppp2r5e.S (495076): protein phosphatase 2, regulatory subunit B', epsilon isoform [K11584]
- ddx39b.L (447706): DEAD-box helicase 39B L homeolog [K12812; EC 5.6.2.7]
- acin1.L (733423): apoptotic chromatin condensation inducer in the nucleus [K12875]
- acin1.S (734979): apoptotic chromatin condensation inducer 1 S homeolog [K12875]
- rbm8a.L (379595): RNA binding motif protein 8A L homeolog [K12876]
- rbm8a.S (399167): RNA binding motif protein 8A S homeolog [K12876]
- magoh.S (108715607): mago homolog, exon junction complex core component S homeolog [K12877]
- magoh.L (379411): mago homolog, exon junction complex core component L homeolog [K12877]
- alyref.S (444644): MGC84169 protein [K12881]
- alyref.L (734364): Aly/REF export factor L homeolog [K12881]
- ncbp1.S (443898): nuclear cap binding protein subunit 1 S homeolog [K12882]
- ncbp1.L (443936): nuclear cap binding protein subunit 1 L homeolog [K12882]
- ncbp2.L (100380998): nuclear cap binding protein subunit 2 L homeolog [K12883]
- 108717398: eukaryotic initiation factor 4A-III-A-like [K13025; EC 5.6.2.7]
- 121393038: ATP-dependent RNA helicase [K13025; EC 5.6.2.7]
- eif4a3.S (399362): eukaryotic translation initiation factor 4A3 S homeolog [K13025; EC 5.6.2.7]
- fus.S (380075): FUS RNA binding protein S homeolog [K13098]
- fus.L (444722): MGC84691 protein [K13098]
- pnn.L (394270): pinin, desmosome associated protein L homeolog [K13114]
- pnn.S (394335): pinin, desmosome associated protein S homeolog [K13114]
- pabpc1.S (379896): poly(A) binding protein, cytoplasmic 1 L homeolog [K13126]
- pabpc1l.S (398221): poly(A) binding protein, cytoplasmic 1-like L homeolog [K13126]
- pabpc1.L (432140): poly(A) binding protein, cytoplasmic 1 S homeolog [K13126]
- pabpc1l.L (443777): poly(A) binding protein, cytoplasmic 1-like S homeolog [K13126]
- pabpc4.L (444284): poly(A) binding protein, cytoplasmic 4 (inducible form) L homeolog [K13126]
- 495336: uncharacterized LOC495336 [K13126]
- srrm1.S (445881): serine/arginine repetitive matrix 1 S homeolog [K13171]
- srrm1.L (494754): serine/arginine repetitive matrix 1 L homeolog [K13171]
- rngtt.S (399383): RNA guanylyltransferase and 5'-phosphatase [K13917; EC 2.7.7.50, 3.6.1.74]
- nxf1.L (108713918): nuclear RNA export factor 1 L homeolog [K14284]
- 108717690: nuclear RNA export factor 1-like [K14284]
- nxf1.S (432035): nuclear RNA export factor 1 S homeolog [K14284]
- nxt2.L (379677): nuclear transport factor 2-like export factor 2 L homeolog [K14285]
- pym1.S (108709839): partner of Y14 and mago [K14294]
- pym1.L (494688): PYM homolog 1, exon junction complex associated factor L homeolog [K14294]
- casc3.L (100189566): protein CASC3 [K14323]
- casc3.S (398567): cancer susceptibility candidate 3 S homeolog [K14323]
- mln51 (503559): metastatic lymph node 51 [K14323]
- sap18.L (108708722): histone deacetylase complex subunit SAP18 [K14324]
- sap18.S (734321): Sin3A associated protein 18kDa S homeolog [K14324]
- rnps1.S (495230): RNA binding protein S1, serine-rich domain L homeolog [K14325]
- rnps1.L (735191): RNA binding protein S1, serine-rich domain S homeolog [K14325]
- upf1.L (108712392): regulator of nonsense transcripts 1 [K14326; EC 5.6.2.5, 5.6.2.3]
- upf1.S (444289): UPF1 regulator of nonsense transcripts homolog S homeolog [K14326; EC 5.6.2.5, 5.6.2.3]
- upf2.L (108711221): UPF2 regulator of nonsense transcripts homolog L homeolog [K14327]
- upf2.S (734721): UPF2 regulator of nonsense transcripts homolog S homeolog [K14327]
- upf3b.S (100381118): UPF3 regulator of nonsense transcripts homolog B S homeolog [K14328]
- upf3b.L (108698441): UPF3 regulator of nonsense transcripts homolog B L homeolog [K14328]
- upf3a.L (108708417): UPF3 regulator of nonsense transcripts homolog A L homeolog [K14328]
- upf3a.S (108709716): UPF3 regulator of nonsense transcripts homolog A S homeolog [K14328]
- papola.L (399024): poly(A) polymerase alpha L homeolog [K14376; EC 2.7.7.19]
- papolg.L (733387): poly(A) polymerase gamma L homeolog [K14376; EC 2.7.7.19]
- papola.S (779055): poly(A) polymerase alpha S homeolog [K14376; EC 2.7.7.19]
- pabpn1.L (380411): poly(A) binding protein, nuclear 1 L homeolog [K14396]
- pabpn1.S (398201): poly(A) binding protein, nuclear 1 S homeolog [K14396]
- pabpn1l.L (398516): poly(A) binding protein, nuclear 1-like (cytoplasmic) L homeolog [K14396]
- pabpn1l.S (403372): poly(A) binding protein, nuclear 1-like (cytoplasmic) S homeolog [K14396]
- nudt21.L (444830): nudix hydrolase 21 L homeolog [K14397]
- cpsf6.S (446580): cleavage and polyadenylation specific factor 6 S homeolog [K14398]
- cpsf7.L (495008): cleavage and polyadenylation specific factor 7 L homeolog [K14398]
- cpsf6.L (733279): cleavage and polyadenylation specific factor 6 L homeolog [K14398]
- cpsf7.S (779278): pre-mRNA cleavage factor I, 59 kDa subunit [K14398]
- clp1.L (431824): cleavage and polyadenylation factor I subunit 1 L homeolog [K14399; EC 2.7.1.78]
- pcf11.S (446483): PCF11 cleavage and polyadenylation factor subunit S homeolog [K14400]
- cpsf1.S (108719780): cleavage and polyadenylation specificity factor subunit 1-like [K14401]
- cpsf1.L (398931): cleavage and polyadenylation specific factor 1 L homeolog [K14401]
- cpsf2.L (108698719): cleavage and polyadenylation specificity factor subunit 2-like [K14402]
- cpsf2.S (394394): cleavage and polyadenylation specific factor 2 S homeolog [K14402]
- cpsf3.S (108718236): cleavage and polyadenylation specific factor 3 S homeolog [K14403; EC 3.1.27.-]
- cpsf3.L (495111): cleavage and polyadenylation specific factor 3 L homeolog [K14403; EC 3.1.27.-]
- cpsf4.L (108701503): cleavage and polyadenylation specific factor 4 L homeolog [K14404]
- cpsf4l.S (108702698): cleavage and polyadenylation specific factor 4-like S homeolog [K14404]
- cpsf4.S (444766): cleavage and polyadenylation specific factor 4 S homeolog [K14404]
- fip1l1.L (108698398): factor interacting with PAPOLA and CPSF1 L homeolog [K14405]
- 108698897: pre-mRNA 3'-end-processing factor FIP1-like [K14405]
- fip1l1.S (494780): factor interacting with PAPOLA and CPSF1 S homeolog [K14405]
- cstf1.S (380171): cleavage stimulation factor, 3' pre-RNA, subunit 1 [K14406]
- cstf1.L (447785): cleavage stimulation factor, 3' pre-RNA, subunit 1, 50kDa [K14406]
- cstf2.L (379871): cleavage stimulation factor, 3' pre-RNA, subunit 2 [K14407]
- XB5939409.L (100335148): cleavage stimulation factor subunit 3-like L homeolog [K14408]
- cstf3.S (446667): cleavage stimulation factor, 3' pre-RNA, subunit 3 [K14408]
- smg7.S (108715633): SMG7 nonsense mediated mRNA decay factor S homeolog [K14409]
- smg7.L (444808): SMG7 nonsense mediated mRNA decay factor L homeolog [K14409]
- msi2.L (108708366): RNA-binding protein Musashi homolog 2 [K14411]
- dazap1.L (108712502): DAZ-associated protein 1-like [K14411]
- msi1.L (397764): musashi RNA binding protein 1 L homeolog [K14411]
- dazap1.S (398218): DAZ associated protein 1 L homeolog [K14411]
- msi2.S (399260): musashi RNA binding protein 2 S homeolog [K14411]
- msi1.S (399271): musashi RNA binding protein 1 S homeolog [K14411]
- hbs1l.L (444278): HBS1 like translational GTPase L homeolog [K14416]
- wdr82.L (494657): WD repeat domain 82 L homeolog [K14962]
- wdr82.S (735072): WD repeat domain 82 S homeolog [K14962]
- wdr33.L (100127314): WD repeat domain 33 L homeolog [K15542]
- wdr33.S (108718157): pre-mRNA 3' end processing protein WDR33-like [K15542]
- ssu72.L (431913): SSU72 homolog, RNA polymerase II CTD phosphatase L homeolog [K15544; EC 3.1.3.16]
- ssu72.S (734628): SSU72 homolog, RNA polymerase II CTD phosphatase S homeolog [K15544; EC 3.1.3.16]
- ddx19b.L (108696859): ATP-dependent RNA helicase DDX19B [K18655; EC 5.6.2.7]
- ddx19b.S (380324): DEAD-box helicase 19B S homeolog [K18655; EC 5.6.2.7]
- gle1.L (108704461): nucleoporin GLE1 isoform X1 [K18723]
- tardbp.S (108697517): TAR DNA-binding protein 43 [K23600]
- tardbp.L (380329): TAR DNA binding protein L homeolog [K23600]

## References
- Maquat LE. Nonsense-mediated mRNA decay: splicing, translation and mRNP dynamics. Nat Rev Mol Cell Biol 5:89-99 (2004) doi:10.1038/nrm1310
- Amrani N et al. Early nonsense: mRNA decay solves a translational problem. Nat Rev Mol Cell Biol 7:415-25 (2006) doi:10.1038/nrm1942
- Eulalio A et al. P bodies: at the crossroads of post-transcriptional pathways. Nat Rev Mol Cell Biol 8:9-22 (2007) doi:10.1038/nrm2080
- Mandel CR et al. Protein factors in pre-mRNA 3'-end processing. Cell Mol Life Sci 65:1099-122 (2008) doi:10.1007/s00018-007-7474-3
- Clement SL and Lykke-Andersen J. No mercy for messages that mess with the ribosome. Nat Struct Mol Biol 13:299-301 (2006) doi:10.1038/nsmb0406-299
